Mycobactin biosynthesis in Corynebacterium camporealensis

Class: Siderophore biosynthesis. Proteins placed by automatic annotation (unreviewed entries).

Other members. Genes: UL81_01870 (A0A0F6QVH4)
